L-methionine biosynthesis via salvage pathway in Carpediemonas membranifera

Class: Amino-acid biosynthesis. Proteins placed by automatic annotation (unreviewed entries).

Other members. Genes: J8273_8901 (A0A8J6APL0), J8273_1973 (A0A8J6B9D4)
